# Solute transport > carrier-mediated transport > APC superfamily > proton:urea symporter (DUR)

Organism: Manihot esculenta
Source: MapMan bin assignment (MapMan store resource 540)

Genes assigned to this bin (1):
- LOC110605708 (urea-proton symporter DUR3)

Identifier: 24.2.3.7
Parent bin: Solute transport > carrier-mediated transport > APC superfamily
